ABC transporters - Pseudothermotoga lettingae
KEGG pathway tle02010
Organism: Pseudothermotoga lettingae (Prokaryotes > Bacteria > Thermotogota > Pseudothermotoga)
Derived from the reference map by orthology, which does not show that the pathway is active here.
Class: Environmental Information Processing > Membrane transport

The ATP-binding cassette (ABC) transporters form one of the largest known protein families, and are widespread in bacteria, archaea, and eukaryotes. They couple ATP hydrolysis to active transport of a wide variety of substrates such as ions, sugars, lipids, sterols, peptides, proteins, and drugs. The structure of a prokaryotic ABC transporter usually consists of three components; typically two integral membrane proteins each having six transmembrane segments, two peripheral proteins that bind and hydrolyze ATP, and a periplasmic (or lipoprotein) substrate-binding protein. Many of the genes for the three components form operons as in fact observed in many bacterial and archaeal genomes. On the other hand, in a typical eukaryotic ABC transporter, the membrane spanning protein and the ATP-binding protein are fused, forming a multi-domain protein with the membrane-spanning domain (MSD) and the nucleotide-binding domain (NBD).

Interactions and regulation (reference wiring, genes placed by orthology):
- Key: -> activation, -| inhibition, => induced expression, =| repressed expression, --- binding, -+- dissociation, ..> indirect effect, -/- lost interaction, ... state change.
- Orthophosphate is linked to the complex of Tlet_1699 [pstB] + Tlet_1700 [pstA] + Tlet_1701 [pstC] + Tlet_1702 [pstS] (relation type not given)
- Tungstate is linked to the complex of Tlet_0837 [tupC] + Tlet_0838 [tupB] + Tlet_0839 [tupA] (relation type not given)
- Thiamine is linked to the complex of Tlet_1300 [thiP] + Tlet_1299 [thiB] (relation type not given)
- Lipopolysaccharide is linked to Tlet_1471 [lptB] (relation type not given)
- Maltose/Maltodextrin is linked to the complex of Tlet_0086 [msmX]/Tlet_1280 [msmX] + Tlet_0912 [malG] + Tlet_0911 [malF] + Tlet_0910 [malE] (relation type not given)
- Galactose oligosaccharide/Cyclomaltodextrin/Maltodextrin is linked to Tlet_0086 [msmX]/Tlet_1280 [msmX] (relation type not given)
- L-Valine/L-Leucine/L-Isoleucine is linked to the complex of Tlet_0803 [livF]/Tlet_1123 [livF]/Tlet_1937 [livF] + Tlet_0802 [livG] group (Tlet_0802 [livG], Tlet_1071 [livG], Tlet_1122 [livG], Tlet_1938 [livG]) + Tlet_0801 [livM] group (Tlet_0801 [livM], Tlet_1074 [livM], Tlet_1121 [livM], Tlet_1939 [livM]) + Tlet_0800 [livH] group (Tlet_0800 [livH], Tlet_1073 [livH], Tlet_1120 [livH], Tlet_1940 [livH]) + Tlet_0799 [livK] group (Tlet_0799 [livK], Tlet_1070 [livK], Tlet_1119 [livK], Tlet_1941 [livK]) (relation type not given)
- Melibiose/Raffinose/Isomaltotriose is linked to the complex of Tlet_0086 [msmX]/Tlet_1280 [msmX] + Tlet_0406 [msmG] + Tlet_0405 [msmF] + Tlet_0404 [msmE] (relation type not given)
- Mannitol/D-Sorbitol is linked to Tlet_0086 [msmX]/Tlet_1280 [msmX] (relation type not given)
- Sucrose/Maltose/alpha,alpha-Trehalose is linked to Tlet_0086 [msmX]/Tlet_1280 [msmX] (relation type not given)
- Digalacturonate is linked to the complex of Tlet_1134 [aguG] + Tlet_1135 [aguF] + Tlet_1136 [aguE] (relation type not given)
- Cellobiose is linked to Tlet_0086 [msmX]/Tlet_1280 [msmX] (relation type not given)
- Chitobiose is linked to the complex of Tlet_0107 [chiG] + Tlet_0108 [chiF] + Tlet_0109 [chiE] (relation type not given)
- alpha-1,5-L-Arabinobiose/alpha-1,5-L-Arabinotriose/alpha-1,5-L-Arabinotetraose is linked to Tlet_0086 [msmX]/Tlet_1280 [msmX] (relation type not given)
- Chitobiose is linked to Tlet_0086 [msmX]/Tlet_1280 [msmX] (relation type not given)
- D-Glucose/D-Mannose is linked to the complex of Tlet_0086 [msmX]/Tlet_1280 [msmX] + Tlet_1040 [gtsC] + Tlet_1038 [gtsA] (relation type not given)
- Adenosine/Inosine/Uridine is linked to the complex of Tlet_0676 [bmpA]/Tlet_1019 [bmpA]/Tlet_1044 [bmpA] + Tlet_0679 [nupC]/Tlet_1022 [nupC]/Tlet_1047 [nupC] + Tlet_0677 [nupA]/Tlet_1020 [nupA]/Tlet_1045 [nupA] + Tlet_0678 [nupB]/Tlet_1021 [nupB]/Tlet_1046 [nupB] (relation type not given)
- Zinc cation is linked to the complex of Tlet_1641 [znuC] + Tlet_1640 [znuB] + Tlet_0820 [znuA] (relation type not given)
- AI-2/D-Ribose/D-Xylose is linked to the complex of Tlet_0184 [rbsA] group (Tlet_0184 [rbsA], Tlet_0360 [rbsA], Tlet_0391 [rbsA], Tlet_1327 [rbsA]) + Tlet_0185 [rbsC] group (Tlet_0185 [rbsC], Tlet_0358 [rbsC], Tlet_0390 [rbsC], Tlet_1328 [rbsC]) + Tlet_0182 [rbsB] group (Tlet_0182 [rbsB], Tlet_0359 [rbsB], Tlet_0389 [rbsB], Tlet_1325 [rbsB]) (relation type not given)
- Biotin is linked to Tlet_1611 [bioY] (relation type not given)
- Biotin is linked to the complex of Tlet_0675 [ecfT] + Tlet_1415 [ecfA1] + Tlet_1611 [bioY] + Tlet_1416 [ecfA2] (relation type not given)
- Riboflavin is linked to the complex of Tlet_0336 [rfuA] + Tlet_0338 [rfuC] + Tlet_0337 [rfuB] + Tlet_0339 [rfuD] (relation type not given)
- sn-Glycerol 3-phosphate is linked to the complex of Tlet_1591 [ugpE] + Tlet_1590 [ugpA] + Tlet_1589 [ugpB] (relation type not given)

Genes:
- Tlet_0839: anion ABC transporter, anion-binding protein [K05772]
- Tlet_0838: binding-protein-dependent transport systems inner membrane component [K05773]
- Tlet_0837: ABC transporter related [K06857; EC 7.3.2.6]
- Tlet_1299: ABC transporter, periplasmic binding protein, thiB subfamily [K02064]
- Tlet_1300: binding-protein-dependent transport systems inner membrane component [K02063]
- Tlet_0910: extracellular solute-binding protein family 1 [K10108]
- Tlet_0911: binding-protein-dependent transport systems inner membrane component [K10109]
- Tlet_0912: binding-protein-dependent transport systems inner membrane component [K10110]
- Tlet_0086: ABC transporter related [K10112; EC 7.5.2.-]
- Tlet_1280: ABC transporter related [K10112; EC 7.5.2.-]
- Tlet_0404: extracellular solute-binding protein family 1 [K10117]
- Tlet_0405: binding-protein-dependent transport systems inner membrane component [K10118]
- Tlet_0406: binding-protein-dependent transport systems inner membrane component [K10119]
- Tlet_1136: extracellular solute-binding protein family 1 [K17241]
- Tlet_1135: binding-protein-dependent transport systems inner membrane component [K17242]
- Tlet_1134: binding-protein-dependent transport systems inner membrane component [K17243]
- Tlet_0109: extracellular solute-binding protein family 1 [K17244]
- Tlet_0108: binding-protein-dependent transport systems inner membrane component [K17245]
- Tlet_0107: binding-protein-dependent transport systems inner membrane component [K17246]
- Tlet_0676: basic membrane lipoprotein [K07335]
- Tlet_1019: basic membrane lipoprotein [K07335]
- Tlet_1044: basic membrane lipoprotein [K07335]
- Tlet_0678: inner-membrane translocator [K23535]
- Tlet_1021: inner-membrane translocator [K23535]
- Tlet_1046: inner-membrane translocator [K23535]
- Tlet_0679: inner-membrane translocator [K23536]
- Tlet_1022: inner-membrane translocator [K23536]
- Tlet_1047: inner-membrane translocator [K23536]
- Tlet_0677: ABC transporter related [K23537]
- Tlet_1020: ABC transporter related [K23537]
- Tlet_1045: ABC transporter related [K23537]
- Tlet_1038: extracellular solute-binding protein family 1 [K17315]
- Tlet_1040: binding-protein-dependent transport systems inner membrane component [K17317]
- Tlet_0182: periplasmic binding protein/LacI transcriptional regulator [K10439]
- Tlet_0359: periplasmic binding protein/LacI transcriptional regulator [K10439]
- Tlet_0389: periplasmic binding protein/LacI transcriptional regulator [K10439]
- Tlet_1325: Monosaccharide-transporting ATPase [K10439]
- Tlet_0185: Monosaccharide-transporting ATPase [K10440]
- Tlet_0358: Monosaccharide-transporting ATPase [K10440]
- Tlet_0390: Monosaccharide-transporting ATPase [K10440]
- Tlet_1328: Monosaccharide-transporting ATPase [K10440]
- Tlet_0184: ABC transporter related [K10441; EC 7.5.2.7]
- Tlet_0360: ABC transporter related [K10441; EC 7.5.2.7]
- Tlet_0391: ABC transporter related [K10441; EC 7.5.2.7]
- Tlet_1327: ABC transporter related [K10441; EC 7.5.2.7]
- Tlet_0189: RbsD or FucU transport [K06726; EC 5.4.99.62]
- Tlet_1589: extracellular solute-binding protein family 1 [K05813]
- Tlet_1590: binding-protein-dependent transport systems inner membrane component [K05814]
- Tlet_1591: binding-protein-dependent transport systems inner membrane component [K05815]
- Tlet_1702: phosphate binding protein [K02040]
- Tlet_1701: binding-protein-dependent transport systems inner membrane component [K02037]
- Tlet_1700: binding-protein-dependent transport systems inner membrane component [K02038]
- Tlet_1699: phosphate ABC transporter, ATPase subunit [K02036; EC 7.3.2.1]
- Tlet_0799: Extracellular ligand-binding receptor [K01999]
- Tlet_1070: Extracellular ligand-binding receptor [K01999]
- Tlet_1119: Extracellular ligand-binding receptor [K01999]
- Tlet_1941: Extracellular ligand-binding receptor [K01999]
- Tlet_0800: inner-membrane translocator [K01997]
- Tlet_1073: inner-membrane translocator [K01997]
- Tlet_1120: inner-membrane translocator [K01997]
- Tlet_1940: inner-membrane translocator [K01997]
- Tlet_0801: inner-membrane translocator [K01998]
- Tlet_1074: inner-membrane translocator [K01998]
- Tlet_1121: inner-membrane translocator [K01998]
- Tlet_1939: inner-membrane translocator [K01998]
- Tlet_0802: ABC transporter related [K01995]
- Tlet_1071: ABC transporter related [K01995]
- Tlet_1122: ABC transporter related [K01995]
- Tlet_1938: ABC transporter related [K01995]
- Tlet_0803: ABC transporter related [K01996]
- Tlet_1123: ABC transporter related [K01996]
- Tlet_1937: ABC transporter related [K01996]
- Tlet_0820: periplasmic solute binding protein [K09815]
- Tlet_1640: ABC-3 protein [K09816]
- Tlet_1641: ABC transporter related [K09817; EC 7.2.2.20]
- Tlet_1611: BioY protein [K03523]
- Tlet_0675: cobalt transport protein [K16785]
- Tlet_1415: ABC transporter related [K16786; EC 7.-.-.-]
- Tlet_1416: ABC transporter related [K16787; EC 7.-.-.-]
- Tlet_0336: basic membrane lipoprotein [K23510]
- Tlet_0338: inner-membrane translocator [K23511]
- Tlet_0339: inner-membrane translocator [K23512]
- Tlet_0337: ABC transporter related [K23513]
- Tlet_1471: ABC transporter related [K06861; EC 7.5.2.5]
- Tlet_0296: ABC transporter related [K18889]
- Tlet_0982: ABC transporter related [K18890]
- Tlet_0212: ABC transporter related [K18887]
- Tlet_1609: ABC transporter related [K18887]
- Tlet_0211: ABC transporter related [K18888]
- Tlet_1608: ABC transporter related [K18888]
